AGORA2 Clostridium sporogenes PA 3679: Inositol phosphate metabolism
Organism: Clostridium sporogenes PA 3679
4 reactions and 5 genes.

- D-2,3-Diketo 4-deoxy-epi-inositol + H2O => 5-Deoxy glucuronic acid + H+ in the cytosol. D-2,3-Dikety 4-deoxy-epi-inisitol dehydratase (EC 3.7.1.22), encoded by IYC_RS10730. MetaNetX MNXR75503.
- myo-inositol + NAD+ => 2-Inosose + H+ + NADH in the cytosol. inositol 2 dehydrogenase (EC 1.1.1.18), encoded by IYC_RS07220. MetaNetX MNXR3109.
- H2O + myo-inositol hexakisphosphate(12-) <=> myo-inositol 1,3,4,5,6-pentakisphosphate(10-) + phosphate in the cytosol. myo-Inositol-hexakisphosphate 6-phosphohydrolase, encoded by IYC_RS05010 or IYC_RS17665.
- ATP + 1-phosphatidyl-1D-myo-inositol 4-phosphate(3-) <=> ADP + H+ + phosphatidylinositol 4,5-bisphosphate in the cytosol. ATP:1-phosphatidyl-1D-myo-inositol-4-phosphate 5-phosphotransferase, encoded by CLSPO_RS09510 [WP_003496353.1].

Genes: IYC_RS10730, IYC_RS07220, IYC_RS05010, IYC_RS17665, CLSPO_RS09510